One subsystem of AGORA2 Clostridium baratii str Sullivan, a genome-scale metabolic model of Clostridium baratii str Sullivan, version 2.01: 8 reactions and 7 genes.

reaction | equation | compartment | EC | gene rule | PMID
5aizc decarboxylase | 5-amino-1-(5-phospho-D-ribosyl)imidazole-4-carboxylate + H+ -> 5-amino-1-(5-phospho-D-ribosyl)imidazole + CO2 | cytosol | 4.1.1.21 | (U729_RS10365 and unknown gene) or U729_RS10365 | -
Adenosine Deaminase | Adenosine + H2O + H+ -> Inosine + Ammonium | cytosol | 3.5.4.4 | U729_RS14865 | -
Purine-Nucleoside Phosphorylase (Inosine) | Inosine + phosphate <-> Hypoxanthine + alpha-D-Ribose 1-phosphate | cytosol | 2.4.2.1, 2.4.2.15 | U729_RS06135 or U729_RS11400 | -
Purine-Nucleoside Phosphorylase (Deoxyinosine) | Deoxyinosine + phosphate <-> 2-Deoxy-D-ribose 1-phosphate + Hypoxanthine | cytosol | 2.4.2.1, 2.4.2.4 | U729_RS11400 or U729_RS06135 | -
Purine-Nucleoside Phosphorylase (Deoxyadenosine) | 2-deoxyadenosine + phosphate <-> 2-Deoxy-D-ribose 1-phosphate + Adenine | cytosol | 2.4.2.1 | U729_RS06135 or U729_RS11400 | -
Purine-Nucleoside Phosphorylase (Deoxyguanosine) | Deoxyguanosine + phosphate <-> 2-Deoxy-D-ribose 1-phosphate + Guanine | cytosol | 2.4.2.1, 2.4.2.4 | U729_RS11400 or U729_RS06135 | -
Purine-Nucleoside Phosphorylase (Guanosine) | Guanosine + phosphate <-> Guanine + alpha-D-Ribose 1-phosphate | cytosol | 2.4.2.1, 2.4.2.15 | U729_RS11400 or U729_RS06135 | -
Xanthine phosphoribosyltransferase, reversible | Diphosphate + Xanthosine 5-phosphate <-> 5-Phospho-alpha-D-ribose 1-diphosphate + Xanthine | cytosol | 2.4.2.22, 2.4.2.8 | (U729_RS06275 or U729_RS14925) or U729_RS04855 | -

Genes: U729_RS10365, U729_RS14865, U729_RS06135, U729_RS11400, U729_RS06275, U729_RS14925, U729_RS04855

Subsystem: Purine catabolism